Organism: Acetobacter senegalensis. Proteins placed by automatic annotation (unreviewed entries).

Member: trehalose-phosphatase (EC 3.1.3.12). Genes: otsB (ASN_2252, A0A0U5EVJ0)
  alpha,alpha-trehalose 6-phosphate + H2O = alpha,alpha-trehalose + phosphate [RHEA:23420]
Other members. Genes: glgB (ASN_3575, A0A0U5F0F2)

Pathway: trehalose biosynthesis (glycan biosynthesis) in Acetobacter senegalensis.
